Leukocyte transendothelial migration - Crocuta crocuta (spotted hyena)
KEGG pathway ccru04670
Organism: Crocuta crocuta (spotted hyena) (Eukaryotes > Animals > Mammals > Carnivora)
Genes are placed on KEGG's reference pathway by orthology. The organism may not use every step.
Only part of this genome's gene assignments is listed here.
Class: Organismal Systems > Immune system

[Interactions and regulation (reference wiring, genes placed by orthology)]
* RAPGEF4/RAPGEF3 activates the complex of RAP1B + RASSF5.
* The complex of RAP1B + RASSF5 activates the complex of ITGB1 + ITGA4, the complex of ITGAL + ITGB2 and the complex of ITGAM + ITGB2.
* The complex of ITGAL + ITGB2 activates VAV3/VAV2/VAV1.
* The complex of ITGAL + ITGB2 acts indirectly on PTK2B.
* VAV3/VAV2/VAV1 activates RHOA.
* RHOA activates ROCK1/ROCK2.
* ROCK1/ROCK2 activates MYL2 group (MYL2, MYL5, MYL7, MYL9, MYL10, MYL11).
* PTK2B acts indirectly on VAV3/VAV2/VAV1.
* VAV3/VAV2/VAV1 activates RAC2, CDC42 and RAC1.
* JAM3 binds the complex of ITGB2 + ITGAM.
* F11R binds the complex of ITGB2 + ITGAL.
* MSN/EZR acts indirectly on ACTG1/ACTB.
* PIK3CB group (PIK3CB, PIK3CD, PIK3CA, PIK3R3, PIK3R1, PIK3R2) acts indirectly on RAC1.
* RAC1 activates the complex of CYBB + CYBA + NCF2.
* MSN/EZR binds ICAM1.
* ICAM1 binds the complex of ITGAL + ITGB2.
* ICAM1 activates PLCG1/PLCG2.
* ICAM1 acts indirectly on RHOA.
* RHOA acts indirectly on PTK2, PXN and BCAR1.
* ROCK1/ROCK2 activates MYL2 group by phosphorylation.
* MYL2 group activates ACTG1/ACTB.
* ACTG1/ACTB binds CTNNA2/CTNNA1/CTNNA3.
* CTNNA2/CTNNA1/CTNNA3 binds CTNNB1.
* THY1 binds the complex of ITGAM + ITGB2.
* THY1 inhibits ARHGAP35/ARHGAP5.
* ARHGAP35/ARHGAP5 inhibits RHOA.
* CXCL12 binds CXCR4.
* CXCR4 binds GNAI1/GNAI3/GNAI2.
* CXCR4 acts indirectly on PTK2B.
* GNAI1/GNAI3/GNAI2 activates PIK3CB group.
* PIK3CB group activates ITK/TXK.
* ITK/TXK activates VAV3/VAV2/VAV1.
* JAM2 binds the complex of ITGB1 + ITGA4.
* CD99L2 binds CD99L2.
* PRKCA/PRKCB/PRKCG acts indirectly on PTK2, PXN and BCAR1.
* RAP1B inhibits RHOA and SIPA1.
* RAP1B binds AFDN.
* CLDN5 group (CLDN5, CLDN7, CLDN19, CLDN10, CLDN16, CLDN1, CLDN20, CLDN18, CLDN8, CLDN17, CLDN34, CLDN6, CLDN9, CLDN11, CLDN14, CLDN12, CLDN2, CLDN4, CLDN15, CLDN3, CLDN25, OCLN, ESAM, 144230223 [CLDN], 144230235 [CLDN]) binds CLDN5 group.
* CDH5 binds CTNND1 and CTNNB1.
* CDH5 dissociates from CDH5.

[Genes]
* PIK3CB (144225483): phosphatidylinositol-4,5-bisphosphate 3-kinase catalytic subunit alpha/beta/delta [K00922; EC 2.7.1.153]
* PIK3CD (144231399): phosphatidylinositol-4,5-bisphosphate 3-kinase catalytic subunit alpha/beta/delta [K00922; EC 2.7.1.153]
* PIK3CA (144236923): phosphatidylinositol-4,5-bisphosphate 3-kinase catalytic subunit alpha/beta/delta [K00922; EC 2.7.1.153]
* PLCG1 (144243748): phosphatidylinositol phospholipase C, gamma-1 [K01116; EC 3.1.4.11]
* MMP2 (144220892): matrix metalloproteinase-2 (gelatinase A) [K01398; EC 3.4.24.24]
* CTNNB1 (144223567): catenin beta 1 [K02105]
* PIK3R3 (144221580): phosphoinositide-3-kinase regulatory subunit alpha/beta/delta [K02649]
* PIK3R1 (144239466): phosphoinositide-3-kinase regulatory subunit alpha/beta/delta [K02649]
* PIK3R2 (144242202): phosphoinositide-3-kinase regulatory subunit alpha/beta/delta [K02649]
* PRKCA (144244983): classical protein kinase C alpha type [K02677; EC 2.7.11.13]
* CXCR4 (144218042): C-X-C chemokine receptor type 4 [K04189]
* RAPGEF4 (144220771): Rap guanine nucleotide exchange factor 4 [K04351]
* RAC1 (144227158): Ras-related C3 botulinum toxin substrate 1 [K04392]
* CDC42 (144241058): cell division control protein 42 [K04393]
* MAPK13 (144224078): p38 MAP kinase [K04441; EC 2.7.11.24]
* MAPK14 (144224079): p38 MAP kinase [K04441; EC 2.7.11.24]
* MAPK11 (144226432): p38 MAP kinase [K04441; EC 2.7.11.24]
* MAPK12 (144226613): p38 MAP kinase [K04441; EC 2.7.11.24]
* RHOA (144242152): Ras homolog gene family, member A [K04513]
* ROCK1 (144243048): Rho-associated protein kinase 1 [K04514; EC 2.7.11.39]
* GNAI1 (144218587): guanine nucleotide-binding protein G(i) subunit alpha [K04630]
* GNAI3 (144232748): guanine nucleotide-binding protein G(i) subunit alpha [K04630]
* GNAI2 (144242191): guanine nucleotide-binding protein G(i) subunit alpha [K04630]
* CTNND1 (144218908): catenin (cadherin-associated protein), delta 1 [K05690]
* CTNNA2 (144229572): catenin alpha [K05691]
* CTNNA1 (144235232): catenin alpha [K05691]
* CTNNA3 (144243583): catenin alpha [K05691]
* ACTG1 (144224458): actin beta/gamma 1 [K05692]
* ACTB (144227174): actin beta/gamma 1 [K05692]
* ACTN1 (144234016): actinin alpha 1/4 [K05699]
* ACTN4 (144239716): actinin alpha 1/4 [K05699]
* VCL (144243500): vinculin [K05700]
* AFDN (144226078): afadin [K05702]
* ITGAL (144228530): integrin alpha L [K05718]
* ITGB1 (144238041): integrin beta 1 [K05719]
* PTK2 (144219889): focal adhesion kinase 1 [K05725; EC 2.7.10.2]
* BCAR1 (144223334): breast cancer anti-estrogen resistance 1 [K05726]
* VAV3 (144232714): guanine nucleotide exchange factor VAV [K05730]
* VAV2 (144240318): guanine nucleotide exchange factor VAV [K05730]
* VAV1 (144241503): guanine nucleotide exchange factor VAV [K05730]
* ARHGAP35 (144217467): glucocorticoid receptor DNA-binding factor 1 [K05732]
* PXN (144233185): paxillin [K05760]
* MSN (144237337): moesin [K05763]
* PLCG2 (144223356): phosphatidylinositol phospholipase C, gamma-2 [K05859; EC 3.1.4.11]
* PTK2B (144234254): focal adhesion kinase 2 [K05871; EC 2.7.10.2]
* CLDN5 (144216486): claudin [K06087]
* CLDN7 (144217125): claudin [K06087]
* CLDN19 (144221639): claudin [K06087]
* CLDN10 (144223179): claudin [K06087]
* CLDN16 (144223721): claudin [K06087]
* CLDN1 (144223723): claudin [K06087]
* CLDN20 (144224179): claudin [K06087]
* CLDN18 (144225441): claudin [K06087]
* CLDN8 (144228360): claudin [K06087]
* CLDN17 (144228361): claudin [K06087]
* CLDN34 (144229371): claudin [K06087]
* 144230223: claudin [K06087]
* 144230235: claudin [K06087]
* CLDN6 (144230321): claudin [K06087]
* CLDN9 (144230322): claudin [K06087]
* CLDN11 (144231215): claudin [K06087]
* CLDN14 (144232573): claudin [K06087]
* CLDN12 (144233781): claudin [K06087]
* CLDN2 (144237794): claudin [K06087]
* CLDN4 (144242812): claudin [K06087]
* CLDN15 (144242859): claudin [K06087]
* CLDN3 (144242863): claudin [K06087]
* CLDN25 (144245154): claudin [K06087]
* OCLN (144239500): occludin [K06088]
* F11R (144228268): junctional adhesion molecule 1 [K06089]
* VASP (144217592): vasodilator-stimulated phosphoprotein [K06274]
* ITGAM (144228496): integrin alpha M [K06461]
* ITGB2 (144224440): integrin beta 2 [K06464]
* ITGA4 (144241756): integrin alpha 4 [K06483]
* ICAM1 (144234600): intercellular adhesion molecule 1 [K06490]
* THY1 (144242061): Thy-1 cell surface antigen [K06514]
* CD99L2 (144237547): CD99 antigen [K06520]
* CDH5 (144224512): cadherin 5, type 2, VE-cadherin [K06533]
* JAM2 (144228386): junctional adhesion molecule 2 [K06735]
* JAM3 (144231264): junctional adhesion molecule 3 [K06785]
* ESAM (144225413): endothelial cell adhesion molecule [K06787]
* PTPN11 (144218093): tyrosine-protein phosphatase non-receptor type 11 [K07293; EC 3.1.3.48]
* 144231515: tyrosine-protein phosphatase non-receptor type 11 [K07293; EC 3.1.3.48]
* ITK (144245355): IL2-inducible T-cell kinase [K07363; EC 2.7.10.2]
* RAP1B (144240865): Ras-related protein Rap-1B [K07836]
* RAC2 (144229951): Ras-related C3 botulinum toxin substrate 2 [K07860]
* EZR (144224230): ezrin [K08007]
* CYBA (144223390): cytochrome b-245, alpha polypeptide [K08009]
* NCF2 (144230954): neutrophil cytosolic factor 2 [K08010]
* SIPA1 (144227842): signal-induced proliferation-associated gene 1 [K08013]
* RAPGEF3 (144222701): Rap guanine nucleotide exchange factor 3 [K08014]
* RASSF5 (144238246): Ras association domain-containing protein 5 [K08015]
* TXK (144226333): tyrosine-protein kinase TXK [K08016; EC 2.7.10.2]
* CXCL12 (144244888): C-X-C motif chemokine 12 [K10031]
* MYL2 (144218176): myosin regulatory light chain 2 [K10351]
* MYL5 (144220240): myosin regulatory light chain 5 [K12753]
* MYL7 (144232985): myosin regulatory light chain 7 [K12754]
* MYL9 (144243702): myosin regulatory light chain 9 [K12755]
* MYL10 (144242864): myosin regulatory light chain 10 [K12756]
* MYL11 (144228468): fast skeletal myosin light chain 2 [K12758]
* ARHGAP5 (144238833): Rho GTPase-activating protein 5 [K13709]
* ROCK2 (144220645): Rho-associated protein kinase 2 [K17388; EC 2.7.11.39]
* PRKCB (144228651): classical protein kinase C beta type [K19662; EC 2.7.11.13]
* PRKCG (144225799): classical protein kinase C gamma type [K19663; EC 2.7.11.13]
* CYBB (144232356): NADPH oxidase 2 [K21421; EC 1.-.-.-]
